Organism: Mucilaginibacter terrigena. Proteins placed by automatic annotation (unreviewed entries).

Member: beta-ketoacyl-[acyl-carrier-protein] synthase III (EC 2.3.1.180). Genes: fabH (EWM62_15830, A0A4Q5LKB7)
  malonyl-[ACP] + acetyl-CoA + H(+) = 3-oxobutanoyl-[ACP] + CO2 + CoA [RHEA:12080]
Member: 3-oxoacyl-[acyl-carrier-protein] reductase (EC 1.1.1.100). Genes: fabG (EWM62_11270, A0A4Q5LMD4)
  a (3R)-hydroxyacyl-[ACP] + NADP(+) = a 3-oxoacyl-[ACP] + NADPH + H(+) [RHEA:17397]
Member: beta-ketoacyl-[acyl-carrier-protein] synthase I (EC 2.3.1.41); beta-ketoacyl-[acyl-carrier-protein] synthase II (EC 2.3.1.179). Genes: fabF (EWM62_00755, A0A4Q5LRK2), fabF (EWM62_17170, A0A4V1ZBF6)
  a fatty acyl-[ACP] + malonyl-[ACP] + H(+) = a 3-oxoacyl-[ACP] + holo-[ACP] + CO2 [RHEA:22836]
  (9Z)-hexadecenoyl-[ACP] + malonyl-[ACP] + H(+) = 3-oxo-(11Z)-octadecenoyl-[ACP] + holo-[ACP] + CO2 [RHEA:55040]
Other members. Genes: accB (EWM62_15835, A0A4Q5LK15), acpP (EWM62_17165, A0A4Q5LLI5)

Pathway: fatty acid biosynthesis (lipid metabolism) in Mucilaginibacter terrigena.
